# Terpenoid backbone biosynthesis - Acidianus sp. HS-5
KEGG pathway acih00900
Organism: Acidianus sp. HS-5 (Prokaryotes > Archaea > Thermoproteota > Acidianus)
The steps and any description are KEGG's general ones. This genome's genes are matched to them by orthology.
Class: Metabolism > Metabolism of terpenoids and polyketides

C5 isoprenoid biosynthesis, mevalonate pathway (module M00095, complete in this genome)
1. Acetyl-CoA <=> Acetoacetyl-CoA. 2 Acetyl-CoA <=> CoA + Acetoacetyl-CoA (R00238, EC 2.3.1.9). Catalysed by acetyl-CoA C-acetyltransferase: HS5_17050, HS5_23730, HS5_27040, HS5_05030, HS5_05040, HS5_09870.
2. Acetoacetyl-CoA + Acetyl-CoA => (S)-3-Hydroxy-3-methylglutaryl-CoA. (S)-3-Hydroxy-3-methylglutaryl-CoA + CoA <=> Acetyl-CoA + H2O + Acetoacetyl-CoA (R01978, EC 2.3.3.10). Catalysed by hydroxymethylglutaryl-CoA synthase: HS5_27030.
3. (S)-3-Hydroxy-3-methylglutaryl-CoA => (R)-Mevalonate. (R)-Mevalonate + CoA + 2 NADP+ <=> (S)-3-Hydroxy-3-methylglutaryl-CoA + 2 NADPH + 2 H+ (R02082, EC 1.1.1.34). Catalysed by hydroxymethylglutaryl-CoA reductase (NADPH): HS5_27060.
4. (R)-Mevalonate => (R)-5-Phosphomevalonate. ATP + (R)-Mevalonate <=> ADP + (R)-5-Phosphomevalonate (R02245, EC 2.7.1.36). Catalysed by mevalonate kinase: HS5_00160.
5. (R)-5-Phosphomevalonate => (R)-5-Diphosphomevalonate. ATP + (R)-5-Phosphomevalonate <=> ADP + (R)-5-Diphosphomevalonate (R03245, EC 2.7.4.2). Catalysed by phosphomevalonate kinase: HS5_00470.
6. (R)-5-Diphosphomevalonate => Isopentenyl diphosphate. ATP + (R)-5-Diphosphomevalonate <=> ADP + Orthophosphate + Isopentenyl diphosphate + CO2 (R01121, EC 4.1.1.33). Catalysed by diphosphomevalonate decarboxylase: HS5_00460.
7. Isopentenyl diphosphate <=> Dimethylallyl diphosphate (R01123, EC 5.3.3.2). Catalysed by isopentenyl-diphosphate Delta-isomerase: HS5_20270.

C10-C20 isoprenoid biosynthesis, bacteria (module M00364, complete in this genome)
1. Dimethylallyl diphosphate + Isopentenyl diphosphate => Geranyl diphosphate. Dimethylallyl diphosphate + Isopentenyl diphosphate <=> Diphosphate + Geranyl diphosphate (R01658, EC 2.5.1.1). Catalysed by geranylgeranyl diphosphate synthase, type I: HS5_20260.
2. Geranyl diphosphate + Isopentenyl diphosphate => trans,trans-Farnesyl diphosphate. Geranyl diphosphate + Isopentenyl diphosphate <=> Diphosphate + trans,trans-Farnesyl diphosphate (R02003, EC 2.5.1.10). Catalysed by geranylgeranyl diphosphate synthase, type I: HS5_20260.
3. trans,trans-Farnesyl diphosphate + Isopentenyl diphosphate => Geranylgeranyl diphosphate. trans,trans-Farnesyl diphosphate + Isopentenyl diphosphate <=> Diphosphate + Geranylgeranyl diphosphate (R02061, EC 2.5.1.29). Catalysed by geranylgeranyl diphosphate synthase, type I: HS5_20260.

C5 isoprenoid biosynthesis, mevalonate pathway, archaea (module M00849, partly present)
1. Acetyl-CoA <=> Acetoacetyl-CoA. Reaction R00238 (HS5_17050, HS5_23730, HS5_27040, HS5_05030, HS5_05040, HS5_09870), as in step 1 of module M00095.
2. Acetoacetyl-CoA + Acetyl-CoA => (S)-3-Hydroxy-3-methylglutaryl-CoA. Reaction R01978 (HS5_27030), as in step 2 of module M00095.
3. (S)-3-Hydroxy-3-methylglutaryl-CoA => (R)-Mevalonate. Reaction R02082 (HS5_27060), as in step 3 of module M00095.
4. (R)-Mevalonate => (R)-5-Phosphomevalonate. Reaction R02245 (HS5_00160), as in step 4 of module M00095.
5. (R)-5-Phosphomevalonate => trans-Anhydromevalonate 5-phosphate. Reaction R12894. No gene is listed for this step.
6. trans-Anhydromevalonate 5-phosphate => Isopentenyl phosphate. trans-Anhydromevalonate 5-phosphate <=> Isopentenyl phosphate + CO2 (R12895, EC 4.1.1.126). Catalysed by flavin prenyltransferase: HS5_20650.
7. From the product of step 3: (R)-Mevalonate => (R)-Mevalonate 3-phosphate. Reaction R10779. No gene is listed for this step.
8. (R)-Mevalonate 3-phosphate => (R)-Mevalonate 3,5-bisphosphate. Reaction R10780. No gene is listed for this step.
9. (R)-Mevalonate 3,5-bisphosphate => Isopentenyl phosphate. Reaction R10781. No gene is listed for this step.
10. Isopentenyl phosphate => Isopentenyl diphosphate. ATP + Isopentenyl phosphate <=> ADP + Isopentenyl diphosphate (R10093, EC 2.7.4.26). Catalysed by isopentenyl phosphate kinase: HS5_20280.
11. Isopentenyl diphosphate <=> Dimethylallyl diphosphate. Reaction R01123 (HS5_20270), as in step 7 of module M00095.

Further reactions
* Geranylgeranyl diphosphate => all-trans-Hexaprenyl diphosphate. Geranylgeranyl diphosphate + 2 Isopentenyl diphosphate <=> all-trans-Hexaprenyl diphosphate + 2 Diphosphate (R09246, EC 2.5.1.82). Catalysed by hexaprenyl diphosphate synthase: HS5_09560.
* Geranylgeranyl diphosphate => tritrans,heptacis-Undecaprenyl diphosphate. Geranylgeranyl diphosphate + 7 Isopentenyl diphosphate <=> 7 Diphosphate + tritrans,heptacis-Undecaprenyl diphosphate (R09730, EC 2.5.1.89). Catalysed by tritrans,polycis-undecaprenyl-diphosphate synthase [geranylgeranyl-diphosphate specific]: HS5_22650.

Modules complete in this genome
* C10-C20 isoprenoid biosynthesis, bacteria (M00364)
* C10-C20 isoprenoid biosynthesis, archaea (M00365)
* C5 isoprenoid biosynthesis, mevalonate pathway (M00095)
